Glycerophospholipid metabolism in Frankia canadensis

Class: Membrane lipid metabolism. Proteins placed by automatic annotation (unreviewed entries).

Member: glycerol-3-phosphate dehydrogenase [NAD(P)(+)] (EC 1.1.1.94); glycerol-3-phosphate dehydrogenase (NAD(+)) (EC 1.1.1.8). Genes: gpsA (FRACA_110044, A0A2I2KJ98)
  sn-glycerol 3-phosphate + NAD(+) = dihydroxyacetone phosphate + NADH + H(+) [RHEA:11092]
  sn-glycerol 3-phosphate + NADP(+) = dihydroxyacetone phosphate + NADPH + H(+) [RHEA:11096]
